LPS lipid A biosynthesis in Leptospira harrisiae

Class: Bacterial outer membrane biogenesis. Proteins placed by automatic annotation (unreviewed entries).

Member: UDP-3-O-(3-hydroxymyristoyl)glucosamine N-acyltransferase (EC 2.3.1.191). Genes: lpxD (CH364_02145, A0A2N0ALA5)
  a UDP-3-O-[(3R)-3-hydroxyacyl]-alpha-D-glucosamine + a (3R)-hydroxyacyl-[ACP] = a UDP-2-N,3-O-bis[(3R)-3-hydroxyacyl]-alpha-D-glucosamine + holo-[ACP] + H(+) [RHEA:53836]
